Organism: Scytalidium lignicola. Proteins placed by automatic annotation (unreviewed entries).

Sub-pathway: D-glucuronate from myo-inositol
Step 1 of 1: inositol oxygenase (EC 1.13.99.1). Genes: B7463_g3553 (A0A3E2HH91), B7463_g2342 (A0A3E2HKV1)
  myo-inositol + O2 = D-glucuronate + H2O + H(+) [RHEA:23696]

Pathway: myo-inositol degradation into D-glucuronate (polyol metabolism) in Scytalidium lignicola.
